Glycine biosynthesis in Gordonibacter massiliensis (ex Traore et al. 2017)

Class: Amino-acid biosynthesis. Proteins placed by automatic annotation (unreviewed entries).

Sub-pathway: glycine from L-serine
Step 1 of 1: glycine hydroxymethyltransferase (EC 2.1.2.1). Genes: glyA (H7313_06335, A0A842JGM7)
  (6R)-5,10-methylene-5,6,7,8-tetrahydrofolate + glycine + H2O = (6S)-5,6,7,8-tetrahydrofolate + L-serine [RHEA:15481]
